Acetoin degradation in Bacillus timonensis

Class: Ketone degradation. Proteins placed by automatic annotation (unreviewed entries).

Other members. Genes: E1I69_02925 (A0A4S3PY04), E1I69_02915 (A0A4S3PYT9)
